D-glucarate degradation in Humibacter ginsenosidimutans

Class: Carbohydrate acid metabolism. Proteins placed by automatic annotation (unreviewed entries).

Sub-pathway: 2,5-dioxopentanoate from D-glucarate
Step 2 of 2: 5-dehydro-4-deoxyglucarate dehydratase (EC 4.2.1.41). Genes: FPZ11_14005 (A0A5B8M6B3)
  5-dehydro-4-deoxy-D-glucarate + H(+) = 2,5-dioxopentanoate + CO2 + H2O [RHEA:24608]
